EMBL GEMs Vibrio toranzoniae CECT 7225: 4 hydroxyphenylacetate catabolism
Organism: Vibrio toranzoniae CECT 7225
6 reactions and 2 genes.
The model file names no subsystems; reactions are grouped by the subsystem or pathway that their identifiers have in BiGG, VMH, KEGG or MetaCyc, so a group may be only a fragment of its pathway.

1. 2hh24dd hydratase (2HH24DDH)
   H2O + 2-Hydroxyhepta-2-4-dienedioate => 4-Hydroxy-2-ketopimelate  (cytosol)

2. 4h2kpi Lyase (4H2KPILY), EC 4.1.2.52
   4-Hydroxy-2-ketopimelate => Pyruvate + Succinic semialdehyde  (cytosol)

3. 4 hydroxyphenylacetate 3 monooxygenase FADH2 (4HOXPACMOF), EC 1.14.14.9
   Flavin adenine dinucleotide reduced + O2 + 4-Hydroxyphenylacetate => Flavin adenine dinucleotide oxidized + H2O + 3-4-Dihydroxyphenylacetate  (cytosol)
   Genes: WP_099049821.1

4. 3 4 dihydroxyphenylacetate 2 3 dioxygenase (DHPDO), EC 1.13.11.15
   O2 + 3-4-Dihydroxyphenylacetate => H+ + 2-Hydroxy-5-carboxymethylmuconate-Semialdehyde  (cytosol)

5. 4 carboxy 2 hydroxymuconate 6 semialdehyde dehydrogenase (CMCMSAD), EC 1.2.1.60
   H2O + Nicotinamide adenine dinucleotide + 2-Hydroxy-5-carboxymethylmuconate-Semialdehyde => 2 H+ + Nicotinamide adenine dinucleotide - reduced + 5-Carboxymethyl-2-hydroxymuconate  (cytosol)

6. 5 carboxymethyl 2 hydroxymuconate delta isomerase (CMHMI), EC 5.3.3.10
   5-Carboxymethyl-2-hydroxymuconate => 5-Carboxy-2-oxohept-3-enedioate  (cytosol)
   Genes: OCU50_RS13255 [WP_060468767_1]